NAD metabolism in Lachnospiraceae nov ERR2221097
Subsystem of AGORA2 Lachnospiraceae nov ERR2221097, a genome-scale metabolic model of Lachnospiraceae nov ERR2221097, version 2.01. It holds 13 reactions and 9 genes.
Reactions are grouped by the subsystem they have in other AGORA2 strains.

1. L-aspartate oxidase (ASPO1), EC 1.4.3.16
   L-aspartate + H2O + O2 → Hydrogen peroxide + Ammonium + Oxaloacetate  (cytoplasm)
   Genes: ERR2221097.contigs.RAST.CDS.904
   MetaNetX MNXR81763

2. L-aspartate oxidase (ASPO5), EC 1.4.3.16
   L-aspartate + Fumarate → H+ + Iminoaspartate + Succinate  (cytoplasm)

3. quinolinate synthase (QULNS), EC 4.1.99.-
   Dihydroxyacetone phosphate + Iminoaspartate → 2 H2O + phosphate + quinolinate(2-)  (cytoplasm)
   Genes: ERR2221097.contigs.RAST.CDS.905
   MetaNetX MNXR84092

4. Nicotinate-Nucleotide Diphosphorylase (Carboxylating) (NNDPR), EC 2.4.2.19
   2 H+ + 5-Phospho-alpha-D-ribose 1-diphosphate + quinolinate(2-) → CO2 + Nicotinate D-ribonucleotide + Diphosphate  (cytoplasm)
   Genes: ERR2221097.contigs.RAST.CDS.903
   Rhea 12736; KEGG R03348; MetaNetX MNXR101980

5. Nicotinate-Nucleotide Adenylyltransferase (NNATr), EC 2.7.7.1, 2.7.7.18
   ATP + H+ + Nicotinate D-ribonucleotide → Deamino-NAD+ + Diphosphate  (cytoplasm)
   Genes: ERR2221097.contigs.RAST.CDS.375
   Rhea 22863; KEGG R03005; MetaNetX MNXR101978

6. NAD synthase (nh3) (NADS1), EC 6.3.1.5, 6.3.5.1
   ATP + Deamino-NAD+ + Ammonium → AMP + H+ + NAD+ + Diphosphate  (cytoplasm)
   Genes: ERR2221097.contigs.RAST.CDS.2929
   Rhea 21191; KEGG R00189; MetaNetX MNXR101897

7. NAD Synthase (Glutamine-Hydrolysing) (NADS2), EC 6.3.5.1
   ATP + Deamino-NAD+ + L-glutamine + H2O → AMP + L-glutamate + H+ + NAD+ + Diphosphate  (cytoplasm)
   Genes: ERR2221097.contigs.RAST.CDS.2929
   Rhea 24387; KEGG R00257; MetaNetX MNXR97678

8. Nicotinate-nucleotide dimethylbenzimidazole phosphoribosyltransferase (NNDMBRT), EC 2.4.2.21
   5,6-Dimethylbenzimidazole + Nicotinate D-ribonucleotide → N1-(5-Phospho-alpha-D-ribosyl)-5,6-dimethylbenzimidazole + H+ + Nicotinate  (cytoplasm)
   Genes: ERR2221097.contigs.RAST.CDS.1239
   MetaNetX MNXR3837

9. NAPRTase (NAPRT), EC 2.4.2.11
   H+ + Nicotinate + 5-Phospho-alpha-D-ribose 1-diphosphate → Nicotinate D-ribonucleotide + Diphosphate  (cytoplasm)
   Genes: ERR2221097.contigs.RAST.CDS.892
   MetaNetX MNXR101910

10. L-aspartate oxidase (ASPO6), EC 1.4.3.16
   L-aspartate + O2 → Hydrogen peroxide + H+ + Iminoaspartate  (cytoplasm)
   Genes: ERR2221097.contigs.RAST.CDS.904
   MetaNetX MNXR81767

11. NAD Kinase (NADK), EC 2.7.1.23
   ATP + NAD+ → ADP + H+ + NADP+  (cytoplasm)
   Genes: ERR2221097.contigs.RAST.CDS.1348
   Rhea 18632; KEGG R00104; MetaNetX MNXR101882

12. NAD kinase (dTTP) (NADK2), EC 2.7.1.23
   dTTP + NAD+ → dTDP + H+ + NADP+  (cytoplasm)
   Genes: ERR2221097.contigs.RAST.CDS.1348
   MetaNetX MNXR94325

13. nicotinamidase (NNAM), EC 3.5.1.19
   H2O + Nicotinamide → Nicotinate + Ammonium  (cytoplasm)
   Genes: ERR2221097.contigs.RAST.CDS.740
   MetaNetX MNXR83458